Organism: Sphingobium quisquiliarum P25. Proteins placed by automatic annotation (unreviewed entries).

Member: glutathione gamma-glutamate hydrolase (EC 3.4.19.13); gamma-glutamyltransferase (EC 2.3.2.2). Genes: L288_04415 (T0HDI1)
  glutathione + H2O = L-cysteinylglycine + L-glutamate [RHEA:28807]
  an N-terminal (5-L-glutamyl)-[peptide] + an alpha-amino acid = 5-L-glutamyl amino acid + an N-terminal L-alpha-aminoacyl-[peptide] [RHEA:23904]
  an S-substituted glutathione + H2O = an S-substituted L-cysteinylglycine + L-glutamate [RHEA:59468]

Pathway: glutathione metabolism (sulfur metabolism) in Sphingobium quisquiliarum P25.
